Organism: Pandoraea anhela. Proteins placed by automatic annotation (unreviewed entries).

Sub-pathway: AMP from ADP
Step 1 of 1: adenylate kinase (EC 2.7.4.3). Genes: adk (PAN31108_01832, A0A5E4U605)
  AMP + ATP = 2 ADP [RHEA:12973]

Sub-pathway: AMP from adenine
Step 1 of 1: adenine phosphoribosyltransferase (EC 2.4.2.7). Genes: apt (PAN31108_03950, A0A5E4XLV7)
  AMP + diphosphate = 5-phospho-alpha-D-ribose 1-diphosphate + adenine [RHEA:16609]

Pathway: AMP biosynthesis via salvage pathway (purine metabolism) in Pandoraea anhela.
